Organism: Sylvietta virens. Proteins placed by automatic annotation (unreviewed entries).

Sub-pathway: GDP-L-fucose from GDP-alpha-D-mannose
Step 1 of 2: GDP-mannose 4,6-dehydratase (EC 4.2.1.47). Genes: Gmds (SYLVIR_R11390, A0A7L0LFZ3)
  GDP-alpha-D-mannose = GDP-4-dehydro-alpha-D-rhamnose + H2O [RHEA:23820]
Step 2 of 2: GDP-L-fucose synthase (EC 1.1.1.271). Genes: Tsta3 (SYLVIR_R05600, A0A7L0L160)
  GDP-beta-L-fucose + NADP(+) = GDP-4-dehydro-alpha-D-rhamnose + NADPH + H(+) [RHEA:18885]

Pathway: GDP-L-fucose biosynthesis via de novo pathway (nucleotide-sugar biosynthesis) in Sylvietta virens.
